Organism: Cronobacter turicensis z3032. Proteins placed by automatic annotation (unreviewed entries).

Member: enoyl-[acyl-carrier-protein] reductase (NADH) (EC 1.3.1.9). Genes: fabI (Ctu_23270, C9XTL2)
  a 2,3-saturated acyl-[ACP] + NAD(+) = a (2E)-enoyl-[ACP] + NADH + H(+) [RHEA:10240]
Member: beta-ketoacyl-[acyl-carrier-protein] synthase III (EC 2.3.1.180). Genes: fabH (Ctu_16700, C9Y104)
  malonyl-[ACP] + acetyl-CoA + H(+) = 3-oxobutanoyl-[ACP] + CO2 + CoA [RHEA:12080]
Member: 3-hydroxyacyl-[acyl-carrier-protein] dehydratase (EC 4.2.1.59); trans-2-decenoyl-[acyl-carrier-protein] isomerase (EC 5.3.3.14). Genes: fabA (Ctu_15600, C9Y0P4)
  a (3R)-hydroxyacyl-[ACP] = a (2E)-enoyl-[ACP] + H2O [RHEA:13097]
  (3R)-hydroxydecanoyl-[ACP] = (2E)-decenoyl-[ACP] + H2O [RHEA:41860]
  (2E)-decenoyl-[ACP] = (3Z)-decenoyl-[ACP] [RHEA:23568]
Member: 3-oxoacyl-[acyl-carrier-protein] reductase (EC 1.1.1.100). Genes: fabG (Ctu_16720, C9Y106)
  a (3R)-hydroxyacyl-[ACP] + NADP(+) = a 3-oxoacyl-[ACP] + NADPH + H(+) [RHEA:17397]
Member: beta-ketoacyl-[acyl-carrier-protein] synthase I (EC 2.3.1.41). Genes: fabB (Ctu_29510, C9XWV4)
  a fatty acyl-[ACP] + malonyl-[ACP] + H(+) = a 3-oxoacyl-[ACP] + holo-[ACP] + CO2 [RHEA:22836]
  (3Z)-decenoyl-[ACP] + malonyl-[ACP] + H(+) = 3-oxo-(5Z)-dodecenoyl-[ACP] + holo-[ACP] + CO2 [RHEA:54940]
Member: beta-ketoacyl-[acyl-carrier-protein] synthase I (EC 2.3.1.41); beta-ketoacyl-[acyl-carrier-protein] synthase II (EC 2.3.1.179). Genes: fabF (Ctu_16740, C9Y108)
  a fatty acyl-[ACP] + malonyl-[ACP] + H(+) = a 3-oxoacyl-[ACP] + holo-[ACP] + CO2 [RHEA:22836]
  (9Z)-hexadecenoyl-[ACP] + malonyl-[ACP] + H(+) = 3-oxo-(11Z)-octadecenoyl-[ACP] + holo-[ACP] + CO2 [RHEA:55040]
Member: [acyl-carrier-protein] S-malonyltransferase (EC 2.3.1.39). Genes: Ctu_35000 (C9Y0A6), fabD (Ctu_16710, C9Y105)
  holo-[ACP] + malonyl-CoA = malonyl-[ACP] + CoA [RHEA:41792]
Other members. Genes: accB (Ctu_03330, C9XTG8), acpP (Ctu_16730, C9Y107), acpP (Ctu_39920, C9Y2G7), Ctu_40010 (C9Y2H6), Ctu_40040 (C9Y2H9)

Pathway: fatty acid biosynthesis (lipid metabolism) in Cronobacter turicensis z3032.
